One subsystem of EMBL GEMs Petrotoga mobilis SJ95, a genome-scale metabolic model of Petrotoga mobilis SJ95: 11 reactions and 5 genes.
The model file names no subsystems; reactions are grouped by the subsystem or pathway that their identifiers have in BiGG, VMH, KEGG or MetaCyc, so a group may be only a fragment of its pathway.

- H2O + Two linked disacharide pentapeptide and tripeptide murein units (uncrosslinked, middle of chain) → D-Alanine + Two linked disacharide tetrapeptide and tripeptide murein units (uncrosslinked, middle of chain) in the periplasm. Murein D,D-carboxypeptidase (murein5p3p) (periplasm) (EC 3.4.16.4), encoded by WP_012209552.1.
- H2O + Two linked disacharide tetrapeptide and tripeptide murein units (uncrosslinked, middle of chain) → D-Alanine + Two linked disacharide tripeptide murein units (uncrosslinked, middle of chain) in the periplasm. Murein L,D-carboxypeptidase (murein4p3p) (periplasm) (EC 3.4.17.13), no gene assigned.
- 2 Undecaprenyl-diphospho-N-acetylmuramoyl-(N-acetylglucosamine)-L-ala-D-glu-meso-2,6-diaminopimeloyl-D-ala-D-ala [cytosol] → 2 H+ [cytosol] + 2 Undecaprenyl diphosphate [cytosol] + Two linked disacharide pentapeptide murein units (uncrosslinked, middle of chain) [periplasm]. Murein polymerizing transglycosylase, encoded by WP_012208693.1 or WP_041534050.1 or (WP_012209572.1 and WP_041534050.1).
- Two linked disacharide pentapeptide murein units (uncrosslinked, middle of chain) → D-Alanine + Two disacharide linked murein units, pentapeptide crosslinked tetrapeptide (A2pm->D-ala) (middle of chain) in the periplasm. Murein crosslinking transpeptidase 1A:(A2pm->D-ala) (periplasm), encoded by WP_012209224.1 or WP_041534050.1.
- H2O + Two disacharide linked murein units, pentapeptide crosslinked tetrapeptide (A2pm->D-ala) (middle of chain) → D-Alanine + Two disacharide linked murein units, tetrapeptide corsslinked tetrapeptide (A2pm->D-ala) (middle of chain) in the periplasm. Murein D,D-carboxypeptidase (murein5px4p) (periplasm) (EC 3.4.16.4), encoded by WP_012209552.1.
- Two linked disacharide pentapeptide murein units (uncrosslinked, middle of chain) → D-Alanyl-D-alanine + Two disacharide linked murein units, pentapeptide corsslinked tripeptide (A2pm->A2pm) (middle of chain) in the periplasm. Murein crosslinking transpeptidase 1B:(A2pm->A2pm) (periplasm), encoded by WP_041534050.1.
- H2O + Two linked disacharide pentapeptide murein units (uncrosslinked, middle of chain) → D-Alanine + Two linked disacharide pentapeptide and tetrapeptide murein units (uncrosslinked, middle of chain) in the periplasm. Murein D,D-carboxypeptidase (murein5p5p) (periplasm) (EC 3.4.16.4), encoded by WP_012209552.1.
- H2O + Two linked disacharide pentapeptide and tetrapeptide murein units (uncrosslinked, middle of chain) → D-Alanine + Two linked disacharide tetrapeptide murein units (uncrosslinked, middle of chain) in the periplasm. Murein D,D-carboxypeptidase (murein5p4p) (periplasm) (EC 3.4.16.4), encoded by WP_012209552.1.
- Undecaprenyl-diphospho-N-acetylmuramoyl-(N-acetylglucosamine)-L-ala-D-glu-meso-2,6-diaminopimeloyl-D-ala-D-ala [cytosol] + Two linked disacharide pentapeptide murein units (uncrosslinked, middle of chain) [periplasm] → H+ [cytosol] + Undecaprenyl diphosphate [cytosol] + Three linked disacharide pentapeptide murein units (uncrosslinked, middle of chain) [periplasm]. Murein polymerizing transglycosylase 2 (three linked units), encoded by WP_041534050.1 or (WP_012209572.1 and WP_041534050.1).
- Three linked disacharide pentapeptide murein units (uncrosslinked, middle of chain) → 2 D-Alanine + Three disacharide linked murein units (pentapeptide crosslinked tetrapeptide (A2pm->D-ala) tetrapeptide corsslinked tetrapeptide (A2pm->D-ala)) (middle of chain) in the periplasm. Murein crosslinking transpeptidase 1A:(A2pm->D-ala) (periplasm), encoded by WP_012209224.1 or WP_041534050.1.
- H2O + Three disacharide linked murein units (pentapeptide crosslinked tetrapeptide (A2pm->D-ala) tetrapeptide corsslinked tetrapeptide (A2pm->D-ala)) (middle of chain) → D-Alanine + Three disacharide linked murein units (tetrapeptide crosslinked tetrapeptide (A2pm->D-ala) & tetrapeptide corsslinked tetrapeptide (A2pm->D-ala)) (middle of chain) in the periplasm. Murein D,D-carboxypeptidase (murein5px4px4p) (periplasm) (EC 3.4.16.4), encoded by WP_012209552.1.

Subsystem: Murein Biosynthesis